Organism: Riemerella columbipharyngis. Proteins placed by automatic annotation (unreviewed entries).

Sub-pathway: protoheme from protoporphyrin-IX
Step 1 of 1: protoporphyrin ferrochelatase (EC 4.98.1.1); coproporphyrin ferrochelatase (EC 4.99.1.9). Genes: hemH (SAMN05421544_11244, A0A1G7DUD9)
  heme b + 2 H(+) = protoporphyrin IX + Fe(2+) [RHEA:22584]
  Fe-coproporphyrin III + 2 H(+) = coproporphyrin III + Fe(2+) [RHEA:49572]

Pathway: protoheme biosynthesis (porphyrin-containing compound metabolism) in Riemerella columbipharyngis.
